Organism: Nitratifractor salsuginis DSM 16511. Proteins placed by automatic annotation (unreviewed entries).

Other members. Genes: Nitsa_1346 (E6WZ85)

Pathway: tetrahydrofolate biosynthesis (cofactor biosynthesis) in Nitratifractor salsuginis DSM 16511.
